MapMan bin: Protein modification > lipidation > glycophosphatidylinositol (GPI) anchor addition
Species: Elaeis guineensis
Database: MapMan bin assignment (PLAZA 5.0)
Identifier: 18.3.4
Parent bin: Protein modification > lipidation
Child terms with annotated genes: Protein modification > lipidation > glycophosphatidylinositol (GPI) anchor addition > GPI pre-assembly (13); Protein modification > lipidation > glycophosphatidylinositol (GPI) anchor addition > GPI transamidase complex (8)

Protein modification > lipidation > glycophosphatidylinositol (GPI) anchor addition > GPI pre-assembly (13):
p5.00_sc00133_p0045, p5.00_sc00005_p0099, p5.00_sc00186_p0006, p5.00_sc00002_p0124, p5.00_sc00007_p0055, p5.00_sc00042_p0101, p5.00_sc00002_p0313, p5.00_sc00013_p0026, p5.00_sc00022_p0012, p5.00_sc00076_p0016, p5.00_sc00017_p0116, p5.00_sc00038_p0094, p5.00_sc00010_p0006

Protein modification > lipidation > glycophosphatidylinositol (GPI) anchor addition > GPI transamidase complex (8):
- p5.00_sc00001_p0050
- p5.00_sc00032_p0009
- p5.00_sc00002_p0134
- p5.00_sc00157_p0003
- p5.00_sc00039_p0125
- p5.00_sc00728_p0001
- p5.00_sc00130_p0059
- p5.00_sc00032_p0008
